Organism: Pilimelia anulata. Proteins placed by automatic annotation (unreviewed entries).

Sub-pathway: XMP from IMP
Step 1 of 1: IMP dehydrogenase (EC 1.1.1.205). Genes: guaB (GCM10010123_31460, A0A8J3FAZ1)
  IMP + NAD(+) + H2O = XMP + NADH + H(+) [RHEA:11708]

Pathway: XMP biosynthesis via de novo pathway (purine metabolism) in Pilimelia anulata.
